A KEGG organism pathway
Organism: Agrobacterium salinitolerans (Prokaryotes > Bacteria > Alphaproteobacteria > Agrobacterium)
Derived from the reference map by orthology, which does not show that the pathway is active here.
Only part of this genome's gene assignments is listed here.

Reactions
- gamma-L-Glutamyl-L-cysteine => Glutathione. ATP + gamma-L-Glutamyl-L-cysteine + Glycine <=> ADP + Orthophosphate + Glutathione (R00497, EC 6.3.2.3). Catalysed by glutathione synthase: gshB (CFBP5507_14490).
- NADPH + Glutathione disulfide => NADP+ + Glutathione. 2 Glutathione + NADP+ <=> Glutathione disulfide + NADPH + H+ (R00115, EC 1.8.1.7). Catalysed by glutathione reductase (NADPH): gor (CFBP5507_06725).
- Glutathione => Cys-Gly + L-Glutamate. Glutathione + H2O <=> Cys-Gly + L-Glutamate (R00494, EC 3.4.19.13). Catalysed by gamma-glutamyltranspeptidase / glutathione hydrolase: ggt (CFBP5507_19625).
- Cys-Gly => Glycine + L-Cysteine. Cys-Gly + H2O <=> L-Cysteine + Glycine (R00899, EC 3.4.11.2). Catalysed by aminopeptidase N: pepN (CFBP5507_03060).
- Glutathione + L-Amino acid => (5-L-Glutamyl)-L-amino acid + Cys-Gly. Glutathione + L-Amino acid <=> Cys-Gly + (5-L-Glutamyl)-L-amino acid (R01262, EC 2.3.2.2). Catalysed by gamma-glutamyltranspeptidase / glutathione hydrolase: ggt.
- RX + Glutathione => R-S-Glutathione. RX + Glutathione <=> Halide + R-S-Glutathione (R03522, EC 2.5.1.18). Catalysed by glutathione S-transferase: CFBP5507_02335, CFBP5507_02340, CFBP5507_03775, CFBP5507_05380, CFBP5507_08265, CFBP5507_14405.
- R-S-Glutathione => R-S-Cysteinylglycine + L-Glutamate. R-S-Glutathione + H2O <=> R-S-Cysteinylglycine + L-Glutamate (R03916, EC 2.3.2.2). Catalysed by gamma-glutamyltranspeptidase / glutathione hydrolase: ggt.
- R-S-Cysteinylglycine => S-Substituted L-cysteine + Glycine. R-S-Cysteinylglycine + H2O <=> S-Substituted L-cysteine + Glycine (R04951, EC 3.4.11.2). Catalysed by aminopeptidase N: pepN.
- NADP+ => NADPH. Isocitrate + NADP+ <=> 2-Oxoglutarate + CO2 + NADPH + H+ (R00267, EC 1.1.1.42). Catalysed by isocitrate dehydrogenase: CFBP5507_08260.
- NADP+ => NADPH. 6-Phospho-D-gluconate + NADP+ <=> D-Ribulose 5-phosphate + CO2 + NADPH + H+ (R01528, EC 1.1.1.44). Catalysed by 6-phosphogluconate dehydrogenase: gndA (CFBP5507_06365), gnd (CFBP5507_15195).
- NADP+ => NADPH. beta-D-Glucose 6-phosphate + NADP+ <=> D-Glucono-1,5-lactone 6-phosphate + NADPH + H+ (R02736, EC 1.1.1.363, 1.1.1.49). Catalysed by glucose-6-phosphate 1-dehydrogenase: zwf (CFBP5507_01220).
- L-Ornithine => Putrescine. L-Ornithine <=> Putrescine + CO2 (R00670, EC 4.1.1.17). Catalysed by ornithine decarboxylase: odc2 (CFBP5507_22980).

Name of this pathway: Glutathione metabolism - Agrobacterium salinitolerans
KEGG pathway asal00480
Class: Metabolism > Metabolism of other amino acids
